Vitamins and Cofactor Biosynthesis in Azospirillum halopraeferens DSM 3675
Subsystem of EMBL GEMs Azospirillum halopraeferens DSM 3675, a genome-scale metabolic model of Azospirillum halopraeferens DSM 3675. It holds 6 reactions and 4 genes.
The model file names no subsystems; reactions are grouped by the subsystem or pathway that their identifiers have in BiGG, VMH, KEGG or MetaCyc, so a group may be only a fragment of its pathway.

1. Acyl Carrier Protein Synthase (ACPS), EC 3.6.1.-
   CoA + H2O => 2 H+ + Pantetheine 4'-phosphate + Adenosine 3',5'-bisphosphate  (cytosol)
   Genes: WP_029007552.1

2. Oxygen Independent coproporphyrinogen-III oxidase (CPPPGOAN2)
   2 S-Adenosyl-L-methionine + Coproporphyrinogen III + 2 NADPH + 2 Ferredoxin (oxidized form 4:2) => 2 CO2 + 2 5'-Deoxyadenosine + 2 H+ + 2 L-Methionine + 2 NADP+ + Protoporphyrinogen IX + 2 Ferredoxin (reduced form 4:2)  (cytosol)
   Genes: WP_029010914.1

3. Hydroxymethylpyrimidine kinase (CTP) (HMPK2)
   4-Amino-5-hydroxymethyl-2-methylpyrimidine + CTP => 4-Amino-2-methyl-5-phosphomethylpyrimidine + CDP + H+  (cytosol)
   Genes: WP_029006837.1

4. Hydroxymethylpyrimidine kinase (UTP) (HMPK3)
   4-Amino-5-hydroxymethyl-2-methylpyrimidine + UTP => 4-Amino-2-methyl-5-phosphomethylpyrimidine + H+ + UDP  (cytosol)
   Genes: WP_029006837.1

5. Hydroxymethylpyrimidine kinase (GTP) (HMPK4)
   4-Amino-5-hydroxymethyl-2-methylpyrimidine + GTP => 4-Amino-2-methyl-5-phosphomethylpyrimidine + GDP + H+  (cytosol)
   Genes: WP_029006837.1

6. Phosphopantothenate-cysteine ligase (PPNCL), EC 6.3.2.5
   D-4'-Phosphopantothenate + CTP + L-Cysteine => N-((R)-4-Phosphopantothenoyl)-L-cysteine + CDP + H+ + Phosphate  (cytosol)
   Genes: WP_084536939.1